Organism: Streptomyces rubrolavendulae. Proteins placed by automatic annotation (unreviewed entries).

Sub-pathway: D-fructose 6-phosphate from N-acetylneuraminate
Step 5 of 5: glucosamine-6-phosphate deaminase (EC 3.5.99.6). Genes: nagB (A4G23_03854, A0A1D8G6A2)
  alpha-D-glucosamine 6-phosphate + H2O = beta-D-fructose 6-phosphate + NH4(+) [RHEA:12172]

Pathway: N-acetylneuraminate degradation (amino-sugar metabolism) in Streptomyces rubrolavendulae.
